MapMan bin: Cell cycle organisation > mitosis and meiosis > chromosome segregation > kinetochore proteins > NDC80 outer kinetochore complex > component MUN/SPC24
Species: Triticum dicoccoides
Database: MapMan bin assignment (PLAZA 5.0)
Identifier: 13.3.2.3.2.4
Parent bin: Cell cycle organisation > mitosis and meiosis > chromosome segregation > kinetochore proteins > NDC80 outer kinetochore complex

Genes assigned to this bin (2):
- LOC119355263 (kinetochore protein SPC24 homolog)
- TRIDC2BG048310
